3',5'-cyclic AMP degradation in Calonectris borealis

Class: Purine metabolism. Proteins placed by automatic annotation (unreviewed entries).

Sub-pathway: AMP from 3',5'-cyclic AMP
Step 1 of 1: 3',5'-cyclic-AMP phosphodiesterase (EC 3.1.4.53). Genes: Pde4c (CALBOR_R03102, A0A7L3XBP3)
  3',5'-cyclic AMP + H2O = AMP + H(+) [RHEA:25277]
